Organism: Legionella rubrilucens. Proteins placed by automatic annotation (unreviewed entries).

Sub-pathway: GMP from XMP (L-Gln route)
Step 1 of 1: GMP synthase (glutamine-hydrolyzing) (EC 6.3.5.2). Genes: guaA (Lrub_0250, A0A0W0Y1V0)
  XMP + L-glutamine + ATP + H2O = GMP + L-glutamate + AMP + diphosphate + 2 H(+) [RHEA:11680]

Pathway: GMP biosynthesis (purine metabolism) in Legionella rubrilucens.
